MapMan bin: Coenzyme metabolism > iron-sulfur cluster assembly machinery > plastidial SUF system > assembly phase
Species: Fragaria vesca
Database: MapMan bin assignment (PLAZA 5.0)
Identifier: 7.11.1.1
Parent bin: Coenzyme metabolism > iron-sulfur cluster assembly machinery > plastidial SUF system
Child terms with annotated genes: Coenzyme metabolism > iron-sulfur cluster assembly machinery > plastidial SUF system > assembly phase > SUF-BCD scaffold complex (3); Coenzyme metabolism > iron-sulfur cluster assembly machinery > plastidial SUF system > assembly phase > SUF-SE sulfur transfer complex (5)

Coenzyme metabolism > iron-sulfur cluster assembly machinery > plastidial SUF system > assembly phase > SUF-BCD scaffold complex (3):
- FvH4_3g02300
- FvH4_4g11580
- FvH4_6g31710

Coenzyme metabolism > iron-sulfur cluster assembly machinery > plastidial SUF system > assembly phase > SUF-SE sulfur transfer complex (5):
FvH4_3g42140, FvH4_4g25940, FvH4_5g06430, FvH4_7g04510, FvH4_7g04540
